Fatty acid beta-oxidation in Nocardioides guangzhouensis

Class: Lipid metabolism. Proteins placed by automatic annotation (unreviewed entries).

Member: 3-hydroxyacyl-CoA dehydrogenase (EC 1.1.1.35). Genes: EKO23_19910 (A0A4Q4Z7Y3), EKO23_07105 (A0A4Q4ZFZ1)
  a (3S)-3-hydroxyacyl-CoA + NAD(+) = a 3-oxoacyl-CoA + NADH + H(+) [RHEA:22432]
Other members. Genes: EKO23_09725 (A0A4Q4ZDW0)
